LOC104827588 targets
Tarenaya hassleriana, PlantRegMap

Product: ethylene-responsive transcription factor 13
Method: promoter scan with the factor's binding motif, no further support

Genes with the motif in their promoter (1411):
LOC104798347, LOC104798352, LOC104798371, LOC104798401, LOC104798452, LOC104798501, LOC104798514, LOC104798536, LOC104798565, LOC104798567, LOC104798583, LOC104798612, LOC104798624, LOC104798630, LOC104798643, LOC104798647, LOC104798668, LOC104798681, LOC104798690, LOC104798694, LOC104798696, LOC104798705, LOC104798717, LOC104798732, LOC104798752,
LOC104798783, LOC104798789, LOC104798793, LOC104798799, LOC104798828, LOC104798831, LOC104798835, LOC104798871, LOC104798891, LOC104798898, LOC104798918, LOC104798939, LOC104798941, LOC104798961, LOC104798966, LOC104799049, LOC104799069, LOC104799071, LOC104799102, LOC104799103, LOC104799144, LOC104799146, LOC104799164, LOC104799179, LOC104799185,
LOC104799293, LOC104799319, LOC104799328, LOC104799347, LOC104799360, LOC104799376, LOC104799432, LOC104799436, LOC104799460, LOC104799464, LOC104799475, LOC104799498, LOC104799574, LOC104799576, LOC104799610, LOC104799621, LOC104799643, LOC104799647, LOC104799657, LOC104799660, LOC104799672, LOC104799697, LOC104799721, LOC104799734, LOC104799735,
LOC104799770, LOC104799781, LOC104799813, LOC104799825, LOC104799874, LOC104799941, LOC104800002, LOC104800003, LOC104800025, LOC104800026, LOC104800031, LOC104800095, LOC104800118, LOC104800132, LOC104800134, LOC104800147, LOC104800165, LOC104800170, LOC104800187, LOC104800201, LOC104800261, LOC104800270, LOC104800275, LOC104800344, LOC104800368,
LOC104800376, LOC104800415, LOC104800423, LOC104800448, LOC104800472, LOC104800474, LOC104800525, LOC104800624, LOC104800625, LOC104800651, LOC104800752, LOC104800766, LOC104800818, LOC104800871, LOC104800906, LOC104800907, LOC104800942, LOC104800945, LOC104800953, LOC104800957, LOC104800969, LOC104800983, LOC104800992, LOC104800996, LOC104801027,
LOC104801043, LOC104801065, LOC104801075, LOC104801077, LOC104801085, LOC104801129, LOC104801136, LOC104801138, LOC104801154, LOC104801231, LOC104801278, LOC104801296, LOC104801396, LOC104801408, LOC104801425, LOC104801434, LOC104801471, LOC104801493, LOC104801523, LOC104801526, LOC104801576, LOC104801611, LOC104801613, LOC104801634, LOC104801636,
LOC104801638, LOC104801652, LOC104801673, LOC104801674, LOC104801687, LOC104801705, LOC104801708, LOC104801709, LOC104801745, LOC104801793, LOC104801801, LOC104801809, LOC104801866, LOC104801888, LOC104801889, LOC104801898, LOC104801908, LOC104801910, LOC104801929, LOC104801939, LOC104801942, LOC104801943, LOC104801958, LOC104801999, LOC104802009,
LOC104802017, LOC104802049, LOC104802068, LOC104802091, LOC104802118, LOC104802132, LOC104802180, LOC104802209, LOC104802228, LOC104802244, LOC104802245, LOC104802276, LOC104802288, LOC104802292, LOC104802306, LOC104802325, LOC104802338, LOC104802347, LOC104802394, LOC104802427, LOC104802444, LOC104802452, LOC104802476, LOC104802550, LOC104802554,
LOC104802567, LOC104802573, LOC104802577, LOC104802594, LOC104802606, LOC104802630, LOC104802655, LOC104802661, LOC104802664, LOC104802671, LOC104802684, LOC104802700, LOC104802718, LOC104802723, LOC104802724, LOC104802731, LOC104802829, LOC104802866, LOC104802867, LOC104802901, LOC104802905, LOC104802919, LOC104802952, LOC104802969, LOC104802972,
LOC104802977, LOC104803031, LOC104803050, LOC104803068, LOC104803093, LOC104803120, LOC104803135, LOC104803224, LOC104803233, LOC104803237, LOC104803240, LOC104803244, LOC104803288, LOC104803337, LOC104803340, LOC104803387, LOC104803407, LOC104803413, LOC104803439, LOC104803461, LOC104803472, LOC104803501, LOC104803509, LOC104803527, LOC104803555,
LOC104803556, LOC104803730, LOC104803734, LOC104803748, LOC104803762, LOC104803777, LOC104803861, LOC104803863, LOC104803872, LOC104803891, LOC104803896, LOC104803945, LOC104803956, LOC104803957, LOC104803963, LOC104803965, LOC104803974, LOC104803979, LOC104803983, LOC104803986, LOC104804006, LOC104804015, LOC104804052, LOC104804115, LOC104804116,
LOC104804180, LOC104804220, LOC104804221, LOC104804234, LOC104804253, LOC104804265, LOC104804296, LOC104804297, LOC104804298, LOC104804357, LOC104804375, LOC104804388, LOC104804453, LOC104804490, LOC104804504, LOC104804508, LOC104804511, LOC104804526, LOC104804553, LOC104804621, LOC104804629, LOC104804649, LOC104804710, LOC104804722, LOC104804786,
LOC104804787, LOC104804835, LOC104804851, LOC104804861, LOC104804926, LOC104804933, LOC104804935, LOC104804938, LOC104804954, LOC104804980, LOC104804986, LOC104804989, LOC104805007, LOC104805035, LOC104805057, LOC104805069, LOC104805071, LOC104805140, LOC104805179, LOC104805188, LOC104805189, LOC104805194, LOC104805324, LOC104805328, LOC104805331,
LOC104805348, LOC104805351, LOC104805372, LOC104805378, LOC104805397, LOC104805442, LOC104805469, LOC104805470, LOC104805500, LOC104805557, LOC104805565, LOC104805578, LOC104805583, LOC104805592, LOC104805600, LOC104805602, LOC104805619, LOC104805628, LOC104805648, LOC104805651, LOC104805653, LOC104805662, LOC104805706, LOC104805714, LOC104805721,
LOC104805722, LOC104805726, LOC104805746, LOC104805762, LOC104805768, LOC104805806, LOC104805823, LOC104805867, LOC104805873, LOC104805946, LOC104805951, LOC104805952, LOC104805981, LOC104806014, LOC104806018, LOC104806066, LOC104806088, LOC104806101, LOC104806195, LOC104806201, LOC104806202, LOC104806226, LOC104806229, LOC104806248, LOC104806275,
LOC104806309, LOC104806332, LOC104806344, LOC104806400, LOC104806404, LOC104806407, LOC104806409, LOC104806412, LOC104806447, LOC104806490, LOC104806497, LOC104806521, LOC104806595, LOC104806646, LOC104806664, LOC104806666, LOC104806712, LOC104806753, LOC104806756, LOC104806757, LOC104806778, LOC104806815, LOC104806843, LOC104806960, LOC104806961,
LOC104806989, LOC104807005, LOC104807012, LOC104807023, LOC104807027, LOC104807030, LOC104807051, LOC104807080, LOC104807081, LOC104807099, LOC104807106, LOC104807147, LOC104807179, LOC104807180, LOC104807245, LOC104807248, LOC104807268, LOC104807275, LOC104807325, LOC104807363, LOC104807371, LOC104807382, LOC104807405, LOC104807420, LOC104807434,
LOC104807441, LOC104807449, LOC104807464, LOC104807474, LOC104807487, LOC104807515, LOC104807547, LOC104807557, LOC104807569, LOC104807579, LOC104807581, LOC104807621, LOC104807678, LOC104807679, LOC104807722, LOC104807777, LOC104807794, LOC104807800, LOC104807806, LOC104807837, LOC104807838, LOC104807843, LOC104807905, LOC104807906, LOC104807949,
LOC104807987, LOC104808029, LOC104808049, LOC104808069, LOC104808081, LOC104808091, LOC104808092, LOC104808095, LOC104808097, LOC104808121, LOC104808127, LOC104808170, LOC104808196, LOC104808222, LOC104808223, LOC104808248, LOC104808262, LOC104808281, LOC104808321, LOC104808324, LOC104808344, LOC104808362, LOC104808421, LOC104808422, LOC104808437,
LOC104808439, LOC104808466, LOC104808488, LOC104808491, LOC104808558, LOC104808568, LOC104808585, LOC104808603, LOC104808680, LOC104808760, LOC104808796, LOC104808838, LOC104808849, LOC104808856, LOC104808893, LOC104808908, LOC104808924, LOC104808925, LOC104808927, LOC104808948, LOC104808952, LOC104809028, LOC104809048, LOC104809076, LOC104809095,
LOC104809096, LOC104809117, LOC104809125, LOC104809127, LOC104809166, LOC104809173, LOC104809180, LOC104809254, LOC104809264, LOC104809312, LOC104809323, LOC104809337, LOC104809392, LOC104809417, LOC104809495, LOC104809496, LOC104809499, LOC104809543, LOC104809568, LOC104809569, LOC104809576, LOC104809607, LOC104809612, LOC104809664, LOC104809684,
LOC104809691, LOC104809701, LOC104809702, LOC104809738, LOC104809760, LOC104809766, LOC104809779, LOC104809818, LOC104809846, LOC104809850, LOC104809858, LOC104809861, LOC104809879, LOC104809988, LOC104810005, LOC104810025, LOC104810140, LOC104810150, LOC104810156, LOC104810171, LOC104810181, LOC104810189, LOC104810220, LOC104810247, LOC104810296,
LOC104810298, LOC104810321, LOC104810322, LOC104810330, LOC104810390, LOC104810418, LOC104810426, LOC104810427, LOC104810437, LOC104810439, LOC104810446, LOC104810468, LOC104810481, LOC104810491, LOC104810537, LOC104810588, LOC104810589, LOC104810609, LOC104810676, LOC104810690, LOC104810695, LOC104810698, LOC104810701, LOC104810732, LOC104810757,
LOC104810759, LOC104810763, LOC104810770, LOC104810778, LOC104810812, LOC104810821, LOC104810835, LOC104810882, LOC104810939, LOC104810951, LOC104810973, LOC104810974, LOC104811009, LOC104811047, LOC104811054, LOC104811073, LOC104811079, LOC104811085, LOC104811089, LOC104811090, LOC104811134, LOC104811148, LOC104811163, LOC104811177, LOC104811203,
LOC104811211, LOC104811266, LOC104811267, LOC104811278, LOC104811296, LOC104811309, LOC104811326, LOC104811413, LOC104811414, LOC104811431, LOC104811449, LOC104811499, LOC104811502, LOC104811514, LOC104811527, LOC104811542, LOC104811569, LOC104811571, LOC104811581, LOC104811588, LOC104811597, LOC104811622, LOC104811628, LOC104811641, LOC104811652,
LOC104811654, LOC104811689, LOC104811800, LOC104811817, LOC104811885, LOC104811912, LOC104811916, LOC104811985, LOC104812013, LOC104812043, LOC104812093, LOC104812128, LOC104812146, LOC104812170, LOC104812172, LOC104812182, LOC104812205, LOC104812266, LOC104812277, LOC104812293, LOC104812342, LOC104812345, LOC104812357, LOC104812358, LOC104812383,
LOC104812385, LOC104812393, LOC104812400, LOC104812416, LOC104812420, LOC104812443, LOC104812445, LOC104812455, LOC104812499, LOC104812528, LOC104812551, LOC104812580, LOC104812592, LOC104812617, LOC104812649, LOC104812711, LOC104812712, LOC104812713, LOC104812726, LOC104812727, LOC104812790, LOC104812791, LOC104812820, LOC104812828, LOC104812855,
LOC104812866, LOC104812869, LOC104812871, LOC104812872, LOC104812881, LOC104812901, LOC104812915, LOC104812916, LOC104812931, LOC104812943, LOC104812947, LOC104813019, LOC104813023, LOC104813037, LOC104813054, LOC104813057, LOC104813088, LOC104813186, LOC104813193, LOC104813206, LOC104813217, LOC104813241, LOC104813246, LOC104813262, LOC104813263,
LOC104813274, LOC104813289, LOC104813290, LOC104813296, LOC104813308, LOC104813311, LOC104813313, LOC104813330, LOC104813339, LOC104813351, LOC104813361, LOC104813389, LOC104813400, LOC104813433, LOC104813436, LOC104813453, LOC104813468, LOC104813502, LOC104813509, LOC104813521, LOC104813523, LOC104813558, LOC104813583, LOC104813609, LOC104813642,
LOC104813675, LOC104813680, LOC104813736, LOC104813748, LOC104813771, LOC104813780, LOC104813826, LOC104813864, LOC104813865, LOC104813923, LOC104813927, LOC104813928, LOC104813960, LOC104814037, LOC104814065, LOC104814067, LOC104814106, LOC104814127, LOC104814134, LOC104814163, LOC104814172, LOC104814180, LOC104814183, LOC104814190, LOC104814197,
LOC104814232, LOC104814303, LOC104814335, LOC104814340, LOC104814364, LOC104814377, LOC104814390, LOC104814395, LOC104814397, LOC104814429, LOC104814486, LOC104814493, LOC104814497, LOC104814502, LOC104814527, LOC104814528, LOC104814542, LOC104814556, LOC104814570, LOC104814572, LOC104814573, LOC104814601, LOC104814638, LOC104814645, LOC104814658,
LOC104814682, LOC104814698, LOC104814718, LOC104814729, LOC104814741, LOC104814747, LOC104814812, LOC104814817, LOC104814860, LOC104814861, LOC104814862, LOC104814932, LOC104814987, LOC104814992, LOC104814993, LOC104815060, LOC104815137, LOC104815152, LOC104815163, LOC104815183, LOC104815190, LOC104815213, LOC104815254, LOC104815280, LOC104815282,
LOC104815292, LOC104815295, LOC104815349, LOC104815363, LOC104815365, LOC104815387, LOC104815409, LOC104815419, LOC104815433, LOC104815446, LOC104815451, LOC104815470, LOC104815512, LOC104815539, LOC104815541, LOC104815543, LOC104815549, LOC104815571, LOC104815572, LOC104815645, LOC104815663, LOC104815664, LOC104815686, LOC104815687, LOC104815788,
LOC104815794, LOC104815800, LOC104815802, LOC104815811, LOC104815816, LOC104815840, LOC104815851, LOC104815852, LOC104815853, LOC104815854, LOC104815868, LOC104815872, LOC104815902, LOC104815917, LOC104815926, LOC104815956, LOC104815959, LOC104815960, LOC104815972, LOC104815987, LOC104816021, LOC104816029, LOC104816043, LOC104816077, LOC104816091,
LOC104816093, LOC104816094, LOC104816099, LOC104816115, LOC104816141, LOC104816150, LOC104816201, LOC104816263, LOC104816269, LOC104816286, LOC104816314, LOC104816373, LOC104816378, LOC104816380, LOC104816384, LOC104816385, LOC104816390, LOC104816394, LOC104816395, LOC104816439, LOC104816440, LOC104816471, LOC104816479, LOC104816480, LOC104816496,
LOC104816501, LOC104816522, LOC104816573, LOC104816585, LOC104816604, LOC104816605, LOC104816611, LOC104816616, LOC104816660, LOC104816740, LOC104816757, LOC104816806, LOC104816829, LOC104816832, LOC104816916, LOC104816948, LOC104816949, LOC104816950, LOC104816965, LOC104816972, LOC104817013, LOC104817071, LOC104817129, LOC104817235, LOC104817240,
LOC104817259, LOC104817294, LOC104817312, LOC104817315, LOC104817335, LOC104817338, LOC104817353, LOC104817370, LOC104817376, LOC104817379, LOC104817382, LOC104817399, LOC104817405, LOC104817435, LOC104817439, LOC104817451, LOC104817465, LOC104817477, LOC104817480, LOC104817481, LOC104817484, LOC104817486, LOC104817489, LOC104817497, LOC104817555,
LOC104817556, LOC104817561, LOC104817586, LOC104817604, LOC104817662, LOC104817664, LOC104817665, LOC104817671, LOC104817748, LOC104817837, LOC104817843, LOC104817865, LOC104817930, LOC104817947, LOC104817950, LOC104818031, LOC104818033, LOC104818048, LOC104818050, LOC104818060, LOC104818065, LOC104818075, LOC104818078, LOC104818103, LOC104818117,
LOC104818118, LOC104818120, LOC104818170, LOC104818222, LOC104818224, LOC104818254, LOC104818284, LOC104818285, LOC104818291, LOC104818295, LOC104818325, LOC104818349, LOC104818382, LOC104818439, LOC104818440, LOC104818482, LOC104818487, LOC104818502, LOC104818515, LOC104818524, LOC104818525, LOC104818528, LOC104818529, LOC104818547, LOC104818576,
LOC104818604, LOC104818635, LOC104818643, LOC104818648, LOC104818659, LOC104818690, LOC104818697, LOC104818698, LOC104818699, LOC104818724, LOC104818726, LOC104818804, LOC104818818, LOC104818821, LOC104818825, LOC104818860, LOC104818917, LOC104818946, LOC104819087, LOC104819092, LOC104819151, LOC104819180, LOC104819181, LOC104819203, LOC104819218,
LOC104819227, LOC104819234, LOC104819239, LOC104819241, LOC104819243, LOC104819250, LOC104819277, LOC104819283, LOC104819284, LOC104819297, LOC104819323, LOC104819337, LOC104819361, LOC104819362, LOC104819392, LOC104819409, LOC104819410, LOC104819427, LOC104819441, LOC104819442, LOC104819487, LOC104819500, LOC104819505, LOC104819520, LOC104819558,
LOC104819639, LOC104819641, LOC104819643, LOC104819676, LOC104819699, LOC104819731, LOC104819737, LOC104819797, LOC104819818, LOC104819825, LOC104819826, LOC104819835, LOC104819836, LOC104819845, LOC104819865, LOC104819874, LOC104819875, LOC104819879, LOC104819901, LOC104819974, LOC104820006, LOC104820024, LOC104820026, LOC104820052, LOC104820080,
LOC104820087, LOC104820118, LOC104820141, LOC104820152, LOC104820165, LOC104820169, LOC104820187, LOC104820195, LOC104820206, LOC104820262, LOC104820265, LOC104820266, LOC104820274, LOC104820275, LOC104820309, LOC104820324, LOC104820368, LOC104820387, LOC104820391, LOC104820402, LOC104820431, LOC104820446, LOC104820463, LOC104820482, LOC104820515,
LOC104820562, LOC104820563, LOC104820568, LOC104820574, LOC104820589, LOC104820590, LOC104820599, LOC104820620, LOC104820629, LOC104820637, LOC104820653, LOC104820654, LOC104820683, LOC104820695, LOC104820721, LOC104820724, LOC104820741, LOC104820766, LOC104820837, LOC104820924, LOC104820928, LOC104820944, LOC104820945, LOC104820965, LOC104821001,
LOC104821006, LOC104821013, LOC104821114, LOC104821157, LOC104821190, LOC104821198, LOC104821238, LOC104821246, LOC104821261, LOC104821299, LOC104821314, LOC104821345, LOC104821360, LOC104821362, LOC104821388, LOC104821435, LOC104821438, LOC104821496, LOC104821506, LOC104821524, LOC104821532, LOC104821557, LOC104821570, LOC104821572, LOC104821586,
LOC104821602, LOC104821611, LOC104821723, LOC104821758, LOC104821798, LOC104821824, LOC104821825, LOC104821850, LOC104821875, LOC104821945, LOC104821950, LOC104821955, LOC104822015, LOC104822035, LOC104822044, LOC104822069, LOC104822072, LOC104822079, LOC104822111, LOC104822124, LOC104822164, LOC104822189, LOC104822191, LOC104822216, LOC104822223,
LOC104822237, LOC104822287, LOC104822300, LOC104822304, LOC104822307, LOC104822313, LOC104822370, LOC104822371, LOC104822390, LOC104822400, LOC104822418, LOC104822419, LOC104822494, LOC104822519, LOC104822557, LOC104822588, LOC104822607, LOC104822616, LOC104822636, LOC104822637, LOC104822652, LOC104822674, LOC104822764, LOC104822805, LOC104822812,
LOC104822820, LOC104822824, LOC104822873, LOC104822884, LOC104822928, LOC104822930, LOC104822942, LOC104822952, LOC104822953, LOC104822974, LOC104822975, LOC104823056, LOC104823088, LOC104823090, LOC104823110, LOC104823118, LOC104823119, LOC104823150, LOC104823156, LOC104823157, LOC104823187, LOC104823221, LOC104823233, LOC104823244, LOC104823257,
LOC104823265, LOC104823266, LOC104823316, LOC104823325, LOC104823362, LOC104823409, LOC104823412, LOC104823423, LOC104823473, LOC104823482, LOC104823526, LOC104823542, LOC104823543, LOC104823582, LOC104823610, LOC104823649, LOC104823711, LOC104823736, LOC104823737, LOC104823772, LOC104823778, LOC104823863, LOC104823905, LOC104823998, LOC104824002,
LOC104824005, LOC104824058, LOC104824060, LOC104824063, LOC104824064, LOC104824081, LOC104824094, LOC104824146, LOC104824163, LOC104824213, LOC104824245, LOC104824247, LOC104824259, LOC104824299, LOC104824300, LOC104824410, LOC104824423, LOC104824460, LOC104824502, LOC104824519, LOC104824520, LOC104824539, LOC104824545, LOC104824554, LOC104824575,
LOC104824586, LOC104824596, LOC104824662, LOC104824701, LOC104824744, LOC104824761, LOC104824784, LOC104824788, LOC104824931, LOC104824968, LOC104824971, LOC104825010, LOC104825030, LOC104825032, LOC104825081, LOC104825083, LOC104825096, LOC104825098, LOC104825141, LOC104825147, LOC104825174, LOC104825185, LOC104825200, LOC104825236, LOC104825280,
LOC104825321, LOC104825338, LOC104825367, LOC104825390, LOC104825419, LOC104825425, LOC104825426, LOC104825515, LOC104825524, LOC104825531, LOC104825546, LOC104825622, LOC104825646, LOC104825714, LOC104825780, LOC104825783, LOC104825785, LOC104825810, LOC104825820, LOC104825868, LOC104825877, LOC104825894, LOC104825896, LOC104825913, LOC104825918,
LOC104825919, LOC104825957, LOC104825965, LOC104825966, LOC104826023, LOC104826024, LOC104826077, LOC104826090, LOC104826137, LOC104826162, LOC104826170, LOC104826175, LOC104826200, LOC104826209, LOC104826244, LOC104826245, LOC104826285, LOC104826288, LOC104826295, LOC104826298, LOC104826328, LOC104826329, LOC104826466, LOC104826477, LOC104826502,
LOC104826511, LOC104826544, LOC104826560, LOC104826570, LOC104826574, LOC104826604, LOC104826621, LOC104826622, LOC104826658, LOC104826661, LOC104826663, LOC104826718, LOC104826728, LOC104826735, LOC104826764, LOC104826781, LOC104826791, LOC104826794, LOC104826817, LOC104826871, LOC104826874, LOC104826945, LOC104826946, LOC104826957, LOC104826959,
LOC104826984, LOC104827001, LOC104827002, LOC104827007, LOC104827015, LOC104827036, LOC104827041, LOC104827045, LOC104827067, LOC104827083, LOC104827136, LOC104827157, LOC104827164, LOC104827174, LOC104827196, LOC104827203, LOC104827204, LOC104827226, LOC104827244, LOC104827248, LOC104827310, LOC104827324, LOC104827325, LOC104827335, LOC104827365,
LOC104827384, LOC104827387, LOC104827406, LOC104827407, LOC104827412, LOC104827453, LOC104827465, LOC104827473, LOC104827482, LOC104827484, LOC104827506, LOC104827512, LOC104827540, LOC104827559, LOC104827573, LOC104827603, LOC104827663, LOC104827668, LOC104827675, LOC104827676, LOC104827680, LOC104827684, LOC104827689, LOC104827698, LOC104827705,
LOC104827710, LOC104827732, TRNAC-GCA, TRNAL-AAG, TRNAL-CAG, TRNAQ-UUG, TRNAR-UCU, TRNAS-AGA, TRNAS-GCU, TRNAT-AGU, TRNAW-CCA
